Organism: Frateuria aurantia DSM 6220, genome GCF_000242255.2 (Gammaproteobacteria); 5 of 9 orthologous groups of one pathway present.

- NadC, Nicotinate-nucleotide pyrophosphorylase (COG0157; EC 2.4.2.19): FRAAU_RS11075 (WP_014403617.1, 286 aa)
  nicotinate beta-D-ribonucleotide + CO2 + diphosphate = quinolinate + 5-phospho-alpha-D-ribose 1-diphosphate + 2 H(+)
- PncB, Nicotinate phosphoribosyltransferase (COG1488; EC 6.3.4.21): FRAAU_RS05555 (WP_174269757.1, 396 aa)
  5-phospho-alpha-D-ribose 1-diphosphate + nicotinate + ATP + H2O = nicotinate beta-D-ribonucleotide + ADP + phosphate + diphosphate
- NadD, Nicotinate mononucleotide adenylyltransferase (COG1057; EC 2.7.7.18): FRAAU_RS07735 (WP_014402986.1, 210 aa)
  nicotinate beta-D-ribonucleotide + ATP + H(+) = deamido-NAD(+) + diphosphate
- NadE, NAD+ synthase (COG0171; EC 6.3.1.5): FRAAU_RS14320 (WP_014404230.1, 539 aa)
  deamido-NAD(+) + NH4(+) + ATP = AMP + diphosphate + NAD(+) + H(+)
- PncC, Nicotinamide mononucleotide deamidase (COG1546; EC 3.5.1.42): FRAAU_RS03675 (WP_041270350.1, 165 aa)
  beta-nicotinamide D-ribonucleotide + H2O = nicotinate beta-D-ribonucleotide + NH4(+)
Not found in this genome: NadB (COG0029), NadA (COG0379), NadR (COG1056), NadR3 (COG3172)

Pathway or system: NAD biosynthesis.
